A KEGG organism pathway
Organism: Pseudomonas hygromyciniae (Prokaryotes > Bacteria > other Gammaproteobacteria > Pseudomonas)
Genes are placed on KEGG's reference pathway by orthology. The organism may not use every step.
Only part of this genome's gene assignments is listed here.

[Genes]
  metH (JTY93_13885): 5-methyltetrahydrofolate--homocysteine methyltransferase [K00548; EC 2.1.1.13]
  JTY93_22840: serine hydroxymethyltransferase [K00600; EC 2.1.2.1]

The pathway described above: Folate transport and metabolism - Pseudomonas hygromyciniae
KEGG pathway phyg04981
Class: Organismal Systems > Digestive system
